Organism: Homo sapiens

Predicted complexes listed under this subunit:
SEC61B, [this subunit] [hu.MAP3]
ATP1A1, SEC61B, [this subunit] [hu.MAP3]
MTX2, [this subunit], QSOX2, ATP6V0A2 [Havugimana2012]
PRDX3, CPOX, [this subunit], PRDX4, BIRC3, TWNK [Compleat, NetworkBlast]
SLC25A5, SLC25A4, SLC25A6, PHB1, VDAC2, [this subunit], PHB2, VDAC3 [hu.MAP2]
ATP1A1, SLC25A5, SSR4, SEC61B, [this subunit], SLC7A5, CHPT1, ATP5MK, ATAD3A [hu.MAP3]
FAM168B, PHGDH, RBFOX2, SLC16A1, [this subunit], SLC25A11, PGAM5, ATAD3A, YTHDF2, EID1 [hu.MAP3]

Subunit: SLC25A3